Wybutosine-tRNA(Phe) biosynthesis in Chauna torquata

Class: tRNA modification. Proteins placed by automatic annotation (unreviewed entries).

Member: tRNA 4-demethylwyosine synthase (AdoMet-dependent) (EC 4.1.3.44). Genes: Tyw1 (CHATOR_R06006, A0A7L0JMM9)
  N(1)-methylguanosine(37) in tRNA(Phe) + pyruvate + S-adenosyl-L-methionine = 4-demethylwyosine(37) in tRNA(Phe) + 5'-deoxyadenosine + L-methionine + CO2 + H2O [RHEA:36347]
Member: tRNA(Phe) 7-[(3-amino-3-carboxypropyl)-4-demethylwyosine(37)-N(4)]-methyltransferase (EC 2.1.1.282). Genes: Tyw3 (CHATOR_R13730, A0A7L0K6Z4)
  4-demethyl-7-[(3S)-3-amino-3-carboxypropyl]wyosine(37) in tRNA(Phe) + S-adenosyl-L-methionine = 7-[(3S)-3-amino-3-carboxypropyl]wyosine(37) in tRNA(Phe) + S-adenosyl-L-homocysteine + H(+) [RHEA:36635]
Member: tRNA(Phe) {7-[3-amino-3-(methoxycarbonyl)propyl]wyosine(37)-N}-methoxycarbonyltransferase (EC 2.3.1.231); tRNA(Phe) [7-(3-amino-3-carboxypropyl)wyosine(37)-O]-methyltransferase (EC 2.1.1.290). Genes: Lcmt2 (CHATOR_R14113, A0A7L0JJT8)
  7-[(3S)-(3-amino-3-methoxycarbonyl)propyl]wyosine(37) in tRNA(Phe) + S-adenosyl-L-methionine + CO2 = wybutosine(37) in tRNA(Phe) + S-adenosyl-L-homocysteine + 2 H(+) [RHEA:37119]
  7-[(3S)-3-amino-3-carboxypropyl]wyosine(37) in tRNA(Phe) + S-adenosyl-L-methionine = 7-[(3S)-(3-amino-3-methoxycarbonyl)propyl]wyosine(37) in tRNA(Phe) + S-adenosyl-L-homocysteine [RHEA:36903]
